L-threonine biosynthesis in Prauserella shujinwangii

Class: Amino-acid biosynthesis. Proteins placed by automatic annotation (unreviewed entries).

Sub-pathway: L-threonine from L-aspartate
Step 1 of 5: aspartate kinase (EC 2.7.2.4). Genes: B0I33_111263 (A0A2T0LNH9), B0I33_10660 (A0A2T0LTD4)
  L-aspartate + ATP = 4-phospho-L-aspartate + ADP [RHEA:23776]
Step 2 of 5: aspartate-semialdehyde dehydrogenase (EC 1.2.1.11). Genes: asd (B0I33_111264, A0A2T0LNL2)
  L-aspartate 4-semialdehyde + phosphate + NADP(+) = 4-phospho-L-aspartate + NADPH + H(+) [RHEA:24284]
Step 3 of 5: homoserine dehydrogenase (EC 1.1.1.3). Genes: B0I33_103246 (A0A2T0LYS8)
  L-homoserine + NAD(+) = L-aspartate 4-semialdehyde + NADH + H(+) [RHEA:15757]
  L-homoserine + NADP(+) = L-aspartate 4-semialdehyde + NADPH + H(+) [RHEA:15761]
Step 4 of 5: homoserine kinase (EC 2.7.1.39). Genes: thrB (B0I33_103248, A0A2T0LYM8)
  L-homoserine + ATP = O-phospho-L-homoserine + ADP + H(+) [RHEA:13985]
Step 5 of 5: threonine synthase (EC 4.2.3.1). Genes: B0I33_103247 (A0A2T0LYM1)
  O-phospho-L-homoserine + H2O = L-threonine + phosphate [RHEA:10840]
